L-lysine biosynthesis via DAP pathway in Roseitalea porphyridii

Class: Amino-acid biosynthesis. Proteins placed by automatic annotation (unreviewed entries).

Sub-pathway: (S)-tetrahydrodipicolinate from L-aspartate
Step 1 of 4: aspartate kinase (EC 2.7.2.4). Genes: E0E05_15705 (A0A4P6V4J2)
  L-aspartate + ATP = 4-phospho-L-aspartate + ADP [RHEA:23776]
Step 2 of 4: aspartate-semialdehyde dehydrogenase (EC 1.2.1.11). Genes: asd (E0E05_00715, A0A4P6UVV9)
  L-aspartate 4-semialdehyde + phosphate + NADP(+) = 4-phospho-L-aspartate + NADPH + H(+) [RHEA:24284]
Step 3 of 4: 4-hydroxy-tetrahydrodipicolinate synthase (EC 4.3.3.7). Genes: dapA (E0E05_06180, A0A4P6V082)
  L-aspartate 4-semialdehyde + pyruvate = (2S,4S)-4-hydroxy-2,3,4,5-tetrahydrodipicolinate + H2O + H(+) [RHEA:34171]
Step 4 of 4: 4-hydroxy-tetrahydrodipicolinate reductase (EC 1.17.1.8). Genes: dapB (E0E05_01295, A0A4V1A3J6)
  (S)-2,3,4,5-tetrahydrodipicolinate + NADP(+) + H2O = (2S,4S)-4-hydroxy-2,3,4,5-tetrahydrodipicolinate + NADPH + H(+) [RHEA:35331]
  (S)-2,3,4,5-tetrahydrodipicolinate + NAD(+) + H2O = (2S,4S)-4-hydroxy-2,3,4,5-tetrahydrodipicolinate + NADH + H(+) [RHEA:35323]

Sub-pathway: LL-2,6-diaminopimelate from (S)-tetrahydrodipicolinate (succinylase route)
Step 1 of 3: 2,3,4,5-tetrahydropyridine-2,6-dicarboxylate N-succinyltransferase (EC 2.3.1.117). Genes: dapD (E0E05_03505, A0A4P6UZR8)
  (S)-2,3,4,5-tetrahydrodipicolinate + succinyl-CoA + H2O = (S)-2-succinylamino-6-oxoheptanedioate + CoA [RHEA:17325]
Step 3 of 3: succinyl-diaminopimelate desuccinylase (EC 3.5.1.18). Genes: dapE (E0E05_03475, A0A4P6V0A9)
  N-succinyl-(2S,6S)-2,6-diaminopimelate + H2O = (2S,6S)-2,6-diaminopimelate + succinate [RHEA:22608]

Sub-pathway: DL-2,6-diaminopimelate from LL-2,6-diaminopimelate
Step 1 of 1: diaminopimelate epimerase (EC 5.1.1.7). Genes: dapF (E0E05_00200, A0A4V1A3H6)
  (2S,6S)-2,6-diaminopimelate = meso-2,6-diaminopimelate [RHEA:15393]

Sub-pathway: L-lysine from DL-2,6-diaminopimelate
Step 1 of 1: diaminopimelate decarboxylase (EC 4.1.1.20). Genes: lysA (E0E05_00400, A0A4P6UWH7)
  meso-2,6-diaminopimelate + H(+) = L-lysine + CO2 [RHEA:15101]
